Aromatic Compounds Degradation, Toluene Pathway in Nocardioides psychrotolerans CGMCC 1 11156
Subsystem of EMBL GEMs Nocardioides psychrotolerans CGMCC 1 11156, a genome-scale metabolic model of Nocardioides psychrotolerans CGMCC 1 11156. It holds 24 reactions and 9 genes.
The model file names no subsystems; reactions are grouped by the subsystem or pathway that their identifiers have in BiGG, VMH, KEGG or MetaCyc, so a group may be only a fragment of its pathway.

reaction | equation | compartment | EC | gene rule | PMID
CAT23DOX: Catechol 2 3 dioxygenase | O2 + Catechol → 2-Hydroxymuconate semialdehyde | cytosol | 1.13.11.2 | WP_091116447.1 | -
HMSD: 2 Hydroxymuconate semialdehyde | H2O + NAD+ + 2-Hydroxymuconate semialdehyde → 3 H+ + NADH + 2-Hydroxymuconate | cytosol | 1.2.1.85 | WP_091116444.1 | -
4OT: 4 oxalocrotonate tautomerase | 2-Hydroxymuconate ⇌ 4-oxalocrotonate | cytosol | 5.3.2.6 | WP_091116319.1 | -
4OD: 4 oxalocrotonate decarboxylase | H+ + 4-oxalocrotonate → CO2 + 2-Oxopent-4-enoate | cytosol | - | WP_091113168.1 | -
HMSH: 2 hydroxymuconic semi aldehyde | H2O + 2-Hydroxymuconate semialdehyde → Formate + 2 H+ + 2-Oxopent-4-enoate | cytosol | 3.7.1.9 | WP_091116350.1 | -
MXMO: Toluene monooxygenase  pWW0 | H+ + NADH + O2 + M-Xylene → H2O + NAD+ + 3-methylbenzyl alcohol | cytosol | 1.14.13.- | - | -
3MBZALDH: Benzyl alcohol dehydrogenase | NAD+ + 3-methylbenzyl alcohol → H+ + NADH + 3-Methylbenzaldehyde | cytosol | 1.1.1.90 | WP_091110163.1 | -
3MBZDH: Benzaldehyde dehydrogenase | H2O + NAD+ + 3-Methylbenzaldehyde → 2 H+ + NADH + M-toluate | cytosol | 1.2.1.28, 1.2.1.3, 1.2.1.7 | WP_091113663.1 | -
MTOLDOX: Benzoate 1 2 dioxygenase | H+ + NADH + O2 + M-toluate → NAD+ + 1,2-Dihydroxy-3-methylcyclohexa-3,5-dienecarboxylate | cytosol | 1.14.12.- | - | -
DH3MCHCDH: 1 2 dihydrodihydroxybenzoate dehydrogenase | NAD+ + 1,2-Dihydroxy-3-methylcyclohexa-3,5-dienecarboxylate → CO2 + NADH + 3-Methylcatechol | cytosol | 1.3.1.- | WP_091115158.1 | -
3MCAT23DOX: Catechol 2 3 dioxygenase  m xylene | O2 + 3-Methylcatechol → H+ + 2-Hydroxy-6-keto-2,4-heptadienoate | cytosol | 1.13.11.2 | WP_091116447.1 | -
HMSH3: 2 hydroxymuconic semi aldehyde  m xylene | H2O + 2-Hydroxy-6-keto-2,4-heptadienoate → Acetate + H+ + 2-Oxopent-4-enoate | cytosol | 3.7.1.- | WP_091116350.1 | -
PXMO: Toluene monooxygenase  pWW0 | H+ + NADH + O2 + P-methyltoluene → H2O + NAD+ + 4-methylbenzyl alcohol | cytosol | 1.14.13.- | - | -
4MBZALDH: Benzyl alcohol dehydrogenase | NAD+ + 4-methylbenzyl alcohol → H+ + NADH + P-methylbenzaldehyde | cytosol | 1.1.1.90 | WP_091110163.1 | -
4MBZDH: Benzaldehyde dehydrogenase | H2O + NAD+ + P-methylbenzaldehyde → 2 H+ + NADH + P-toluate | cytosol | 1.2.1.28, 1.2.1.3, 1.2.1.7 | WP_091113663.1 | -
PTOLDOX: Benzoate 1 2 dioxygenase | H+ + NADH + O2 + P-toluate → NAD+ + Cis-1,2-Dihydroxy-4-methylcyclohexa-3,5-diene-1-carboxylate | cytosol | 1.14.12.- | - | -
DH4MCHCDH: 1 2 dihydrodihydroxybenzoate dehydrogenase | NAD+ + Cis-1,2-Dihydroxy-4-methylcyclohexa-3,5-diene-1-carboxylate → CO2 + NADH + 4-Methylcatechol | cytosol | 1.3.1.67 | WP_091115158.1 | -
4MCAT23DOX: Catechol 2 3 dioxygenase | O2 + 4-Methylcatechol → H+ + 2-Hydroxy-5-methyl-cis,cis-muconic semialdehyde | cytosol | 1.13.11.2 | WP_091116447.1 | -
HMSD2: 2 Hydroxymuconate semialdehyde | H2O + NAD+ + 2-Hydroxy-5-methyl-cis,cis-muconic semialdehyde → 2 H+ + NADH + 2-Hydroxy-5-methyl-cis,cis-muconate | cytosol | 1.2.1.85 | WP_091116444.1 | -
4OT2: 4 oxalocrotonate tautomerase  pXylene | 2-Hydroxy-5-methyl-cis,cis-muconate ⇌ 2-oxo-5-methyl-cis-muconate | cytosol | 5.3.2.6 | WP_091116319.1 | -
4OD2: 4 oxalocrotonate decarboxylase p xylene | H+ + 2-oxo-5-methyl-cis-muconate → CO2 + 2-Hydroxy-cis-hex-2,4-dienoate | cytosol | 4.1.1.77 | WP_091113168.1 | -
OP4ENH2: 2 oxopent 4 enoate hydratase p xylene | H2O + 2-Hydroxy-cis-hex-2,4-dienoate → 4-Hydroxy-2-oxohexanoic acid | cytosol | 4.2.1.132 | WP_091116327.1 | -
HOPNTAL2: 4-hydroxy-2-oxopentanoate aldolase(p-xylene) | 4-Hydroxy-2-oxohexanoic acid → Propanal + Pyruvate | cytosol | 4.1.3.43 | - | -
HMSH2: 2 hydroxymuconic semi aldehyde  p xylene | H2O + 2-Hydroxy-5-methyl-cis,cis-muconic semialdehyde → Formate + H+ + 2-Hydroxy-cis-hex-2,4-dienoate | cytosol | 3.7.1.9 | WP_091116350.1 | -